Organism: Eragrostis curvula
Source: MapMan bin assignment (PLAZA 5.0)

Genes assigned to this bin (12):
EJB05_50720, EJB05_50721, EJB05_18444, EJB05_18451, EJB05_18446, EJB05_31789, EJB05_18445, EJB05_51514, EJB05_03776, EJB05_50719, EJB05_31791, EJB05_18439

MapMan bin: Protein homeostasis > proteolysis > protease inhibitor activities > Bowman-Birk protease inhibitor
Identifier: 19.4.6.3
Parent bin: Protein homeostasis > proteolysis > protease inhibitor activities
